One subsystem of 16bestgem Nannochloropsis gaditana, a genome-scale metabolic model of Microchloropsis gaditana: 4 reactions and 7 genes.

1. L-Arogenate hydro-lyase (decarboxylating)
   H+ + L-arogenate → CO2 + H2O + L-phenylalanine  (cytosol)
   Genes: (Naga_100003g167) or (Naga_100703g1 and Naga_100673g1 and Naga_100681g1) or (Naga_100001g201)

2. chorismate mutase
   chorismate ⇌ prephenate  (cytosol)
   Genes: Naga_100112g11

3. L-Aspartate:2-oxoglutarate aminotransferase
   L-arogenate + oxaloacetate ⇌ prephenate + L-aspartate  (cytosol)
   Genes: (Naga_100017g28) or (Naga_100003g167)

4. L-arogenate:2-oxoglutarate aminotransferase
   L-arogenate + 2-oxoglutarate ⇌ prephenate + L-glutamate  (cytosol)
   Genes: (Naga_100017g28) or (Naga_100003g167)

Genes: Naga_100003g167, Naga_100703g1, Naga_100673g1, Naga_100681g1, Naga_100001g201, Naga_100112g11, Naga_100017g28

Subsystem: L-phenylalanine biosynthesis II